Aldosterone synthesis and secretion - Mandrillus leucophaeus (drill)
KEGG pathway mleu04925
Organism: Mandrillus leucophaeus (drill) (Eukaryotes > Animals > Mammals > Primates)
Projected from a reference pathway through KEGG orthologs, so not all of it need apply to this organism.
Class: Organismal Systems > Endocrine system

Interactions and regulation (reference wiring, genes placed by orthology):
- AGT activates AGTR1.
- AGTR1 activates GNAQ/GNA11.
- GNAQ/GNA11 activates PLCB2 group (PLCB2, PLCB3, PLCB1, PLCB4).
- PLCB2 group activates D-myo-Inositol 1,4,5-trisphosphate and Diacylglycerol.
- PLCB2 group indirectly inhibits KCNK3/KCNK9.
- D-myo-Inositol 1,4,5-trisphosphate activates ITPR1/ITPR2/ITPR3.
- Diacylglycerol activates PRKCA group (PRKCA, PRKCB, PRKCG, PRKCE).
- PRKCA group acts indirectly on PRKD3/PRKD2/PRKD1 (phosphorylation).
- PRKD3/PRKD2/PRKD1 activates the complex of ATF1 + CREB1 group (CREB1, ATF2, ATF4, CREB3L3, CREB3, CREB3L2, CREB3L4, CREB3L1, CREB5, ATF6B) by phosphorylation.
- Calcium cation activates CALM2 group (CALM2, CALML4, CALM3, CALM1, CALML3, CALML5, CALML6).
- CALM2 group activates CAMK1D group (CAMK1D, CAMK1G, CAMK1, CAMK2B, CAMK2A, CAMK2G, CAMK2D, CAMK4).
- CAMK1D group activates the complex of ATF1 + CREB1 group by phosphorylation.
- NR4A2 induces expression of CYP11B2 and STAR.
- NR4A1 induces expression of CYP11B2 and STAR.
- CREB1 group induces expression of CYP11B2 and STAR.
- POMC is linked to MC2R (relation type not given).
- MC2R activates 105548339 [GNAS]/105548340 [GNAS].
- 105548339 [GNAS]/105548340 [GNAS] activates ADCY2 group (ADCY2, ADCY3, ADCY4, ADCY5, ADCY6, ADCY7, ADCY8, ADCY9, 105541972 [ADCY1]).
- ADCY2 group activates 3',5'-Cyclic AMP.
- 3',5'-Cyclic AMP activates PRKACG/PRKACB/PRKACA.
- PRKACG/PRKACB/PRKACA activates the complex of ATF1 + CREB1 group by phosphorylation.
- NPPA activates NPR1.
- NPR1 activates 3',5'-Cyclic GMP.
- 3',5'-Cyclic GMP activates PDE2A.

Genes:
- HSD3B2 (105541296): 3beta-hydroxy-Delta5-steroid dehydrogenase / steroid Delta-isomerase [K00070; EC 1.1.1.145, 5.3.3.1]
- 105541330: 3beta-hydroxy-Delta5-steroid dehydrogenase / steroid Delta-isomerase [K00070; EC 1.1.1.145, 5.3.3.1]
- CYP11A1 (105530842): cholesterol monooxygenase (side-chain-cleaving) [K00498; EC 1.14.15.6]
- ATP1A4 (105532275): sodium/potassium-transporting ATPase subunit alpha-4 [K01539; EC 7.2.2.13]
- ATP1A2 (105532277): sodium/potassium-transporting ATPase subunit alpha-2 isoform X1 [K01539; EC 7.2.2.13]
- ATP1A3 (105542535): LOW QUALITY PROTEIN: sodium/potassium-transporting ATPase subunit alpha-3 [K01539; EC 7.2.2.13]
- ATP1A1 (105554375): sodium/potassium-transporting ATPase subunit alpha-1 isoform X1 [K01539; EC 7.2.2.13]
- ATP1B4 (105537539): protein ATP1B4 isoform X1 [K01540]
- ATP1B1 (105539598): sodium/potassium-transporting ATPase subunit beta-1 isoform X1 [K01540]
- ATP1B2 (105549867): sodium/potassium-transporting ATPase subunit beta-2 [K01540]
- ATP1B3 (105555629): sodium/potassium-transporting ATPase subunit beta-3 [K01540]
- CALM2 (105528838): calmodulin isoform X1 [K02183]
- CALML4 (105530955): LOW QUALITY PROTEIN: calmodulin-like protein 4 [K02183]
- CALM3 (105531569): calmodulin isoform X1 [K02183]
- CALM1 (105535291): calmodulin isoform X1 [K02183]
- CALML3 (105535727): calmodulin-like protein 3 [K02183]
- CALML5 (105535728): calmodulin-like protein 5 [K02183]
- CALML6 (105544662): calmodulin-like protein 6 isoform X1 [K02183]
- PRKCA (105548239): protein kinase C alpha type [K02677; EC 2.7.11.13]
- AGTR1 (105534119): type-1 angiotensin II receptor isoform X1 [K04166]
- MC2R (105543571): melanocortin 2 receptor [K04200]
- PRKACG (105532068): cAMP-dependent protein kinase catalytic subunit gamma [K04345; EC 2.7.11.11]
- PRKACB (105538055): cAMP-dependent protein kinase catalytic subunit beta isoform X1 [K04345; EC 2.7.11.11]
- PRKACA (105540992): cAMP-dependent protein kinase catalytic subunit alpha isoform X1 [K04345; EC 2.7.11.11]
- ATF4 (105538852): cyclic AMP-dependent transcription factor ATF-4 isoform X1 [K04374]
- ATF2 (105548041): cyclic AMP-dependent transcription factor ATF-2 isoform X1 [K04450]
- NR4A1 (105555401): nuclear receptor subfamily 4 group A member 1 isoform X1 [K04465]
- CAMK2B (105541945): calcium/calmodulin-dependent protein kinase type II subunit beta [K04515; EC 2.7.11.17]
- CAMK2A (105543432): calcium/calmodulin-dependent protein kinase type II subunit alpha isoform X1 [K04515; EC 2.7.11.17]
- CAMK2G (105547509): calcium/calmodulin-dependent protein kinase type II subunit gamma [K04515; EC 2.7.11.17]
- CAMK2D (105551865): calcium/calmodulin-dependent protein kinase type II subunit delta [K04515; EC 2.7.11.17]
- 105548339: guanine nucleotide-binding protein G(s) subunit alpha isoforms XLas isoform X1 [K04632]
- 105548340: neuroendocrine secretory protein 55 [K04632]
- GNAQ (105542500): guanine nucleotide-binding protein G(q) subunit alpha [K04634]
- GNA11 (105530008): guanine nucleotide-binding protein subunit alpha-11 [K04635]
- CACNA1C (105529889): voltage-dependent L-type calcium channel subunit alpha-1C isoform X1 [K04850]
- CACNA1D (105543978): voltage-dependent L-type calcium channel subunit alpha-1D isoform X1 [K04851]
- CACNA1F (105547696): voltage-dependent L-type calcium channel subunit alpha-1F [K04853]
- CACNA1G (105553334): voltage-dependent T-type calcium channel subunit alpha-1G [K04854]
- CACNA1H (105529713): voltage-dependent T-type calcium channel subunit alpha-1H [K04855]
- CACNA1I (105539017): voltage-dependent T-type calcium channel subunit alpha-1I [K04856]
- CACNA1S (105547155): voltage-dependent L-type calcium channel subunit alpha-1S [K04857]
- KCNK3 (105534003): potassium channel subfamily K member 3 [K04914]
- KCNK9 (105543810): potassium channel subfamily K member 9 [K04919]
- ITPR1 (105528641): inositol 1,4,5-trisphosphate receptor type 1 [K04958]
- ITPR2 (105555461): inositol 1,4,5-trisphosphate receptor type 2 [K04959]
- ITPR3 (105544182): inositol 1,4,5-trisphosphate receptor type 3 isoform X1 [K04960]
- KCNJ5 (105528620): G protein-activated inward rectifier potassium channel 4 isoform X1 [K04999]
- POMC (105534022): pro-opiomelanocortin [K05228]
- ATP2B1 (105545863): P-type Ca2+ transporter type 2B [K05850; EC 7.2.2.10]
- ATP2B4 (105547073): P-type Ca2+ transporter type 2B [K05850; EC 7.2.2.10]
- ATP2B2 (105549547): P-type Ca2+ transporter type 2B [K05850; EC 7.2.2.10]
- ATP2B3 (105555346): P-type Ca2+ transporter type 2B [K05850; EC 7.2.2.10]
- PLCB2 (105546224): 1-phosphatidylinositol 4,5-bisphosphate phosphodiesterase beta-2 [K05858; EC 3.1.4.11]
- PLCB3 (105549095): 1-phosphatidylinositol 4,5-bisphosphate phosphodiesterase beta-3 isoform X1 [K05858; EC 3.1.4.11]
- PLCB1 (105552818): 1-phosphatidylinositol 4,5-bisphosphate phosphodiesterase beta-1 [K05858; EC 3.1.4.11]
- PLCB4 (105553023): 1-phosphatidylinositol 4,5-bisphosphate phosphodiesterase beta-4 [K05858; EC 3.1.4.11]
- CAMK4 (105546263): calcium/calmodulin-dependent protein kinase type IV [K05869; EC 2.7.11.17]
- CREB1 (105549382): cyclic AMP-responsive element-binding protein 1 isoform X1 [K05870]
- PRKD3 (105530225): serine/threonine-protein kinase D3 [K06070; EC 2.7.11.13]
- PRKD2 (105531616): serine/threonine-protein kinase D2 isoform X1 [K06070; EC 2.7.11.13]
- PRKD1 (105549991): serine/threonine-protein kinase D1 [K06070; EC 2.7.11.13]
- LIPE (105541674): hormone-sensitive lipase [K07188; EC 3.1.1.79]
- CYP11B2 (105536288): steroid 11beta-monooxygenase / corticosterone 18-monooxygenase [K07433; EC 1.14.15.4, 1.14.15.5]
- 105541972: uncharacterized protein LOC105541972 [K08041; EC 4.6.1.1]
- ADCY2 (105535662): adenylate cyclase type 2 [K08042; EC 4.6.1.1]
- ADCY3 (105534027): adenylate cyclase type 3 [K08043; EC 4.6.1.1]
- ADCY4 (105532738): adenylate cyclase type 4 [K08044; EC 4.6.1.1]
- ADCY5 (105533183): adenylate cyclase type 5 [K08045; EC 4.6.1.1]
- ADCY6 (105544918): adenylate cyclase type 6 isoform X1 [K08046; EC 4.6.1.1]
- ADCY7 (105545643): adenylate cyclase type 7 [K08047; EC 4.6.1.1]
- ADCY8 (105530895): adenylate cyclase type 8 isoform X1 [K08048; EC 4.6.1.1]
- ADCY9 (105541508): adenylate cyclase type 9 [K08049; EC 4.6.1.1]
- NR4A2 (105548073): nuclear receptor subfamily 4 group A member 2 [K08558]
- CAMK1D (105530555): calcium/calmodulin-dependent protein kinase type 1D [K08794; EC 2.7.11.17]
- CAMK1G (105536423): calcium/calmodulin-dependent protein kinase type 1G [K08794; EC 2.7.11.17]
- CAMK1 (105552813): calcium/calmodulin-dependent protein kinase type 1 [K08794; EC 2.7.11.17]
- CREB5 (105533710): cyclic AMP-responsive element-binding protein 5 isoform X1 [K09047]
- CREB3L3 (105530028): LOW QUALITY PROTEIN: cyclic AMP-responsive element-binding protein 3-like protein 3 [K09048]
- CREB3 (105539715): cyclic AMP-responsive element-binding protein 3 [K09048]
- CREB3L2 (105550535): cyclic AMP-responsive element-binding protein 3-like protein 2 [K09048]
- CREB3L4 (105554054): cyclic AMP-responsive element-binding protein 3-like protein 4 [K09048]
- CREB3L1 (105554841): cyclic AMP-responsive element-binding protein 3-like protein 1 [K09048]
- ATF6B (105531497): cyclic AMP-dependent transcription factor ATF-6 beta isoform X1 [K09049]
- ATF1 (105527884): activating transcription factor 1 [K09053]
- AGT (105528652): angiotensinogen isoform X1 [K09821]
- NPR1 (105530595): atrial natriuretic peptide receptor 1 [K12323; EC 4.6.1.2]
- NPPA (105551374): natriuretic peptide A [K12334]
- LDLR (105549976): low-density lipoprotein receptor isoform X1 [K12473]
- DAGLA (105549016): sn1-specific diacylglycerol lipase [K13806; EC 3.1.1.116]
- DAGLB (105551434): sn1-specific diacylglycerol lipase [K13806; EC 3.1.1.116]
- SCARB1 (105545832): scavenger receptor class B member 1 [K13885]
- ORAI1 (105527956): calcium release-activated calcium channel protein 1 [K16056]
- STAR (105548898): steroidogenic acute regulatory protein, mitochondrial [K16931]
- PRKCE (105528827): protein kinase C epsilon type [K18050; EC 2.7.11.13]
- PDE2A (105549228): cGMP-dependent 3',5'-cyclic phosphodiesterase [K18283; EC 3.1.4.17]
- PRKCB (105545146): protein kinase C beta type [K19662; EC 2.7.11.13]
- PRKCG (105539692): protein kinase C gamma type [K19663; EC 2.7.11.13]
